One subsystem of Gut microbiome atlas model msp_0837, a genome-scale metabolic model of unclassified Erysipelotrichaceae (metagenomic species pangenome msp_0837): 8 reactions.
The model file names no subsystems; reactions are grouped by the subsystem or pathway that their identifiers have in BiGG, VMH, KEGG or MetaCyc, so a group may be only a fragment of its pathway.

- NADP + 5-10-Methylenetetrahydrofolate ⇌ NADPH + 5-10-Methenyltetrahydrofolate in the cytosol. 5,10-methylenetetrahydrofolate:NADP+ oxidoreductase (EC 1.5.1.5), no gene assigned.
- H2O + 5-10-Methenyltetrahydrofolate ⇌ H+ + 10-Formyltetrahydrofolate in the cytosol. 5,10-Methenyltetrahydrofolate 5-hydrolase(decyclizing) (EC 3.5.4.9, 6.3.4.3), no gene assigned.
- 10-Formyltetrahydrofolate + L-Methionyl-tRNA → H+ + Tetrahydrofolate + N-Formylmethionyl-tRNA in the cytosol. 10-Formyltetrahydrofolate:L-methionyl-tRNA N-formyltransferase (EC 2.1.2.9), no gene assigned.
- ATP + Formate + Tetrahydrofolate → ADP + Phosphate + 10-Formyltetrahydrofolate in the cytosol. Formate:tetrahydrofolate ligase (ADP-forming) (EC 3.5.4.9, 6.3.4.3), no gene assigned.
- 2 NAD + Tetrahydrofolate ⇌ 2 NADH + 2 H+ + Folate in the cytosol. 5,6,7,8-Tetrahydrofolate:NAD+ oxidoreductase (EC 1.5.1.3), no gene assigned.
- H2O + 5-10-Methenyltetrahydrofolate + GAR → 2 H+ + Tetrahydrofolate + N-Formyl-GAR in the cytosol. rxn03005 (EC 2.1.2.2), no gene assigned.
- ATP + 5-Formyltetrahydrofolate → ADP + Phosphate + 5-10-Methenyltetrahydrofolate in the cytosol. 5-Formyltetrahydrofolate cyclo-ligase (ADP-forming) (EC 6.3.3.2), no gene assigned.
- NADH + H+ + 5-10-Methylenetetrahydrofolate → NAD + 5-Methyltetrahydrofolate in the cytosol. 5-methyltetrahydrofolate:NAD+ oxidoreductase (EC 1.5.1.20), no gene assigned.

Subsystem: One carbon pool by folate